Clusters of the STRING functional association network
Organism: Oryza glaberrima

Mixed, incl. CTLH, C-terminal LisH motif, and Yippee domain: I1NMS9_ORYGL, I1NPK0_ORYGL, I1NS46_ORYGL, I1NTP9_ORYGL, I1NZL1_ORYGL, I1P1A5_ORYGL, I1P8G1_ORYGL, I1P982_ORYGL, I1PEL7_ORYGL, I1PFB8_ORYGL, GD2, I1PSN9_ORYGL, I1PSP3_ORYGL, I1PW00_ORYGL, I1PW94_ORYGL, I1Q3A0_ORYGL, I1Q3Q5_ORYGL, I1QBQ0_ORYGL, I1QDV8_ORYGL, I1QKP8_ORYGL, I1QM60_ORYGL, I1QMG4_ORYGL, I1QMY4_ORYGL, I1QTV5_ORYGL, I1QU19_ORYGL, I1QV84_ORYGL, I1QX22_ORYGL, I1R0X0_ORYGL, I1R1S5_ORYGL, I1R3C0_ORYGL, I1R4C0_ORYGL
CTLH/CRA C-terminal to LisH motif domain, and Yippee domain: I1NS46_ORYGL, I1NZL1_ORYGL, I1P1A5_ORYGL, I1P8G1_ORYGL, I1P982_ORYGL, I1PEL7_ORYGL, I1PSP3_ORYGL, I1Q3A0_ORYGL, I1QBQ0_ORYGL, I1QKP8_ORYGL, I1QM60_ORYGL, I1QMG4_ORYGL, I1QTV5_ORYGL, I1QU19_ORYGL, I1QV84_ORYGL, I1R0X0_ORYGL, I1R1S5_ORYGL, I1R3C0_ORYGL
CTLH/CRA C-terminal to LisH motif domain, and Yippee domain: I1NS46_ORYGL, I1NZL1_ORYGL, I1P1A5_ORYGL, I1P8G1_ORYGL, I1P982_ORYGL, I1PEL7_ORYGL, I1PSP3_ORYGL, I1Q3A0_ORYGL, I1QTV5_ORYGL, I1QU19_ORYGL, I1QV84_ORYGL, I1R1S5_ORYGL
CRA domain, and GID complex: I1NS46_ORYGL, I1P1A5_ORYGL, I1P982_ORYGL, I1PSP3_ORYGL, I1Q3A0_ORYGL, I1QV84_ORYGL, I1R1S5_ORYGL
Mixed, incl. Yip1 domain, and Yos1-like: I1NMS9_ORYGL, I1NPK0_ORYGL, I1NTP9_ORYGL, I1PFB8_ORYGL, GD2, I1PSN9_ORYGL, I1PW00_ORYGL, I1PW94_ORYGL, I1Q3Q5_ORYGL, I1QDV8_ORYGL, I1QMY4_ORYGL, I1QX22_ORYGL, I1R4C0_ORYGL
Yip1 domain, and Golgi apparatus membrane protein TVP23-like: I1NMS9_ORYGL, I1NPK0_ORYGL, I1NTP9_ORYGL, I1PSN9_ORYGL, I1PW00_ORYGL, I1PW94_ORYGL
Yos1-like, and Yif1 family: I1PFB8_ORYGL, GD2, I1Q3Q5_ORYGL, I1QDV8_ORYGL, I1QMY4_ORYGL, I1QX22_ORYGL
Cysteine-rich secretory protein-related: I1PJX4_ORYGL, I1PJX6_ORYGL, I1PJX9_ORYGL, I1PYJ9_ORYGL, I1Q7S4_ORYGL, I1Q7S5_ORYGL, I1Q7S7_ORYGL, I1Q7S8_ORYGL, I1Q7S9_ORYGL, I1Q9D9_ORYGL, I1Q9E0_ORYGL, I1QHY9_ORYGL, I1QZA8_ORYGL
Cysteine-rich secretory protein-related, and Nicotinamide salvaging: I1PJX4_ORYGL, I1PJX6_ORYGL, I1PYJ9_ORYGL, I1Q7S9_ORYGL, I1Q9D9_ORYGL, I1QHY9_ORYGL, I1QZA8_ORYGL
Allergen V5/Tpx-1-related, conserved site: I1PJX9_ORYGL, I1Q7S5_ORYGL, I1Q7S7_ORYGL, I1Q7S8_ORYGL, I1Q9E0_ORYGL
Mixed, incl. Ubiquitin conjugating enzyme activity, and Ubiquitin conserved site: I1NJW2_ORYGL, I1NK75_ORYGL, I1NKX9_ORYGL, I1NLL4_ORYGL, I1NMR0_ORYGL, I1NQ11_ORYGL, I1NQ12_ORYGL, I1NQK0_ORYGL, I1NT62_ORYGL, I1NWA5_ORYGL, I1P1S0_ORYGL, I1P2B4_ORYGL, I1P2H4_ORYGL, I1P6Z0_ORYGL, I1P783_ORYGL, I1PAD1_ORYGL, I1PAM7_ORYGL, I1PCG5_ORYGL, I1PEE6_ORYGL, I1PGJ9_ORYGL, I1PLB4_ORYGL, I1PM88_ORYGL, I1PQ50_ORYGL, I1PRG6_ORYGL, I1PS10_ORYGL, I1PSJ6_ORYGL, I1PTJ9_ORYGL, I1PUM4_ORYGL, I1PWC3_ORYGL, I1PWE9_ORYGL, I1PXU5_ORYGL, I1PXU6_ORYGL, I1Q092_ORYGL, I1Q454_ORYGL, I1QB15_ORYGL, I1QDH7_ORYGL, I1QEK3_ORYGL, I1QG74_ORYGL, I1QLF8_ORYGL, I1QMQ0_ORYGL, I1QMQ8_ORYGL, I1QNN9_ORYGL, I1QP00_ORYGL, I1QPG5_ORYGL, I1QPX9_ORYGL, I1QPY4_ORYGL, I1QT75_ORYGL, I1QV05_ORYGL, I1QVJ8_ORYGL, I1QVK1_ORYGL, I1QX13_ORYGL, I1QZE0_ORYGL, I1R3A6_ORYGL, I1R469_ORYGL, I1R5I1_ORYGL
Peptidase S1, PA clan, and SCP / Tpx-1 / Ag5 / PR-1 / Sc7 family of extracellular domains.: I1P8Z9_ORYGL, I1PE29_ORYGL, I1PJX5_ORYGL, I1PSF0_ORYGL, I1R1L1_ORYGL
Mixed, incl. Glutathione oxidoreductase activity, and Thioredoxin-like: G8JBB5_ORYGL, I1NLN3_ORYGL, I1NSC6_ORYGL, I1NSZ3_ORYGL, I1NWA8_ORYGL, I1NYN9_ORYGL, I1P080_ORYGL, I1P6Y0_ORYGL, I1P811_ORYGL, I1PBE0_ORYGL, I1PBF1_ORYGL, I1PC51_ORYGL, I1PC53_ORYGL, I1PLD2_ORYGL, I1PPG5_ORYGL, I1PPJ9_ORYGL, I1PUQ9_ORYGL, I1PWJ3_ORYGL, I1Q3J4_ORYGL, I1Q4A6_ORYGL, I1Q4A8_ORYGL, I1Q4G5_ORYGL, I1QBG1_ORYGL, I1QCV8_ORYGL, I1QKI9_ORYGL, I1QU02_ORYGL, I1QUY8_ORYGL, I1QYQ0_ORYGL
Mixed, incl. Thioredoxin-like, and Villin headpiece: I1NLN3_ORYGL, I1NSC6_ORYGL, I1NWA8_ORYGL, I1NYN9_ORYGL, I1P6Y0_ORYGL, I1P811_ORYGL, I1PBE0_ORYGL, I1PBF1_ORYGL, I1PC51_ORYGL, I1PC53_ORYGL, I1PPG5_ORYGL, I1PPJ9_ORYGL, I1PWJ3_ORYGL, I1Q3J4_ORYGL, I1Q4A6_ORYGL, I1Q4A8_ORYGL, I1Q4G5_ORYGL, I1QBG1_ORYGL, I1QCV8_ORYGL, I1QU02_ORYGL, I1QYQ0_ORYGL
Mixed, incl. Thioredoxin-like, and Divalent ion tolerance protein, CutA: I1NSC6_ORYGL, I1NYN9_ORYGL, I1P6Y0_ORYGL, I1PBE0_ORYGL, I1PC51_ORYGL, I1PC53_ORYGL, I1PPG5_ORYGL, I1PPJ9_ORYGL, I1Q4A8_ORYGL, I1QCV8_ORYGL, I1QU02_ORYGL, I1QYQ0_ORYGL
Mixed, incl. Thioredoxin-like, and Nudix hydrolase 6-like: I1NSC6_ORYGL, I1NYN9_ORYGL, I1PBE0_ORYGL, I1PPG5_ORYGL, I1PPJ9_ORYGL, I1Q4A8_ORYGL, I1QCV8_ORYGL
Mixed, incl. Ubiquitin conjugating enzyme activity, and Ubiquitin homologues: I1NJW2_ORYGL, I1NK75_ORYGL, I1NKX9_ORYGL, I1NQ12_ORYGL, I1NQK0_ORYGL, I1NT62_ORYGL, I1NWA5_ORYGL, I1P1S0_ORYGL, I1P2B4_ORYGL, I1P6Z0_ORYGL, I1P783_ORYGL, I1PAD1_ORYGL, I1PAM7_ORYGL, I1PCG5_ORYGL, I1PEE6_ORYGL, I1PGJ9_ORYGL, I1PM88_ORYGL, I1PRG6_ORYGL, I1PS10_ORYGL, I1PSJ6_ORYGL, I1PUM4_ORYGL, I1PWC3_ORYGL, I1PWE9_ORYGL, I1PXU5_ORYGL, I1PXU6_ORYGL, I1Q092_ORYGL, I1QB15_ORYGL, I1QDH7_ORYGL, I1QEK3_ORYGL, I1QG74_ORYGL, I1QMQ0_ORYGL, I1QMQ8_ORYGL, I1QNN9_ORYGL, I1QPX9_ORYGL, I1QPY4_ORYGL, I1QT75_ORYGL, I1QV05_ORYGL, I1QVJ8_ORYGL, I1QVK1_ORYGL, I1QX13_ORYGL, I1QZE0_ORYGL, I1R3A6_ORYGL, I1R5I1_ORYGL
Thioredoxin-like, and Divalent ion tolerance protein, CutA: I1P6Y0_ORYGL, I1PC51_ORYGL, I1PC53_ORYGL, I1QU02_ORYGL, I1QYQ0_ORYGL
Mixed, incl. Ubiquitin homologues, and E3 ubiquitin-protein ligase HECTD1/TRIP12-like: I1NK75_ORYGL, I1NQ12_ORYGL, I1NWA5_ORYGL, I1P1S0_ORYGL, I1P2B4_ORYGL, I1P6Z0_ORYGL, I1P783_ORYGL, I1PCG5_ORYGL, I1PGJ9_ORYGL, I1PM88_ORYGL, I1PS10_ORYGL, I1PUM4_ORYGL, I1PWE9_ORYGL, I1QB15_ORYGL, I1QG74_ORYGL, I1QNN9_ORYGL, I1QPX9_ORYGL, I1QVK1_ORYGL, I1QZE0_ORYGL, I1R3A6_ORYGL, I1R5I1_ORYGL
Villin headpiece domain, and Got1/Sft2-like family: I1PBF1_ORYGL, I1Q3J4_ORYGL, I1Q4A6_ORYGL, I1Q4G5_ORYGL, I1QBG1_ORYGL
Mixed, incl. E3 ubiquitin-protein ligase HECTD1/TRIP12-like, and Ubiquilin: I1NK75_ORYGL, I1NQ12_ORYGL, I1NWA5_ORYGL, I1P6Z0_ORYGL, I1PCG5_ORYGL, I1PS10_ORYGL, I1PUM4_ORYGL, I1PWE9_ORYGL, I1QNN9_ORYGL, I1QVK1_ORYGL, I1QZE0_ORYGL, I1R3A6_ORYGL
Mixed, incl. Glutaredoxin, and Histone acetylation: G8JBB5_ORYGL, I1NSZ3_ORYGL, I1P080_ORYGL, I1PLD2_ORYGL, I1PUQ9_ORYGL, I1QKI9_ORYGL, I1QUY8_ORYGL
Protein PIN-LIKES 1/3/4/5/7, and N-terminal domain of oxidoreductase: I1Q3G2_ORYGL, I1Q910_ORYGL, I1QR51_ORYGL, I1QR52_ORYGL, I1R3L7_ORYGL, I1R5C2_ORYGL
Mixed, incl. Macromolecule depalmitoylation, and acyl-CoA hydrolase activity: C0JA21_ORYGL, I1NLJ7_ORYGL, I1NLJ8_ORYGL, I1NLR9_ORYGL, I1NM48_ORYGL, I1NQT9_ORYGL, I1NTZ7_ORYGL, I1NUP9_ORYGL, I1NW68_ORYGL, I1NX65_ORYGL, I1NY35_ORYGL, I1NY95_ORYGL, I1NZ57_ORYGL, I1P081_ORYGL, I1P0R1_ORYGL, I1P236_ORYGL, I1P3Q7_ORYGL, I1P562_ORYGL, I1P6B0_ORYGL, I1P6U7_ORYGL, I1PAA5_ORYGL, I1PBG3_ORYGL, I1PIR6_ORYGL, I1PLG2_ORYGL, I1PP48_ORYGL, I1Q195_ORYGL, I1Q1D9_ORYGL, I1Q1E0_ORYGL, I1Q3V1_ORYGL, I1QAJ6_ORYGL, I1QAK1_ORYGL, I1QC28_ORYGL, I1QJN4_ORYGL, I1QML6_ORYGL, I1QQH2_ORYGL, I1QR66_ORYGL, I1QUM4_ORYGL, I1QYX5_ORYGL, I1R140_ORYGL, I1R5N3_ORYGL, I1R7F5_ORYGL
acyl-CoA hydrolase activity, and Macromolecule depalmitoylation: C0JA21_ORYGL, I1NLJ7_ORYGL, I1NLJ8_ORYGL, I1NLR9_ORYGL, I1NQT9_ORYGL, I1NTZ7_ORYGL, I1NW68_ORYGL, I1NY35_ORYGL, I1NY95_ORYGL, I1P0R1_ORYGL, I1P3Q7_ORYGL, I1P6B0_ORYGL, I1P6U7_ORYGL, I1PBG3_ORYGL, I1PIR6_ORYGL, I1PLG2_ORYGL, I1Q1D9_ORYGL, I1Q1E0_ORYGL, I1Q3V1_ORYGL, I1QAJ6_ORYGL, I1QAK1_ORYGL, I1QC28_ORYGL, I1QJN4_ORYGL, I1QML6_ORYGL, I1QQH2_ORYGL, I1QUM4_ORYGL, I1R140_ORYGL, I1R5N3_ORYGL
E3 ubiquitin-protein ligase HECTD1/TRIP12-like, and Putative zinc finger in N-recognin (UBR box): I1NK75_ORYGL, I1NWA5_ORYGL, I1PS10_ORYGL, I1PUM4_ORYGL, I1PWE9_ORYGL
acyl-CoA hydrolase activity, and Macromolecule depalmitoylation: I1NLJ7_ORYGL, I1NLJ8_ORYGL, I1NQT9_ORYGL, I1NW68_ORYGL, I1NY35_ORYGL, I1P0R1_ORYGL, I1PLG2_ORYGL, I1Q1D9_ORYGL, I1Q1E0_ORYGL, I1Q3V1_ORYGL, I1QAJ6_ORYGL, I1QAK1_ORYGL, I1QC28_ORYGL, I1QJN4_ORYGL, I1QML6_ORYGL, I1QQH2_ORYGL, I1QUM4_ORYGL, I1R5N3_ORYGL
Mixed, incl. acyl-CoA hydrolase activity, and Acylphosphatase: I1NLJ7_ORYGL, I1NLJ8_ORYGL, I1NQT9_ORYGL, I1NW68_ORYGL, I1Q1D9_ORYGL, I1Q1E0_ORYGL, I1QAJ6_ORYGL, I1QAK1_ORYGL, I1QC28_ORYGL, I1QJN4_ORYGL, I1QQH2_ORYGL, I1R5N3_ORYGL
Mixed, incl. Acylphosphatase, and Serine hydrolase FSH: I1NQT9_ORYGL, I1NW68_ORYGL, I1Q1D9_ORYGL, I1Q1E0_ORYGL, I1QC28_ORYGL, I1QQH2_ORYGL
Molybdate-anion transporter, and Macromolecule depalmitoylation: C0JA21_ORYGL, I1NY95_ORYGL, I1P3Q7_ORYGL, I1P6U7_ORYGL, I1PBG3_ORYGL, I1R140_ORYGL
Mixed, incl. Positive regulation of autophagy, and Hsp20/alpha crystallin family: I1NX65_ORYGL, I1NZ57_ORYGL, I1P081_ORYGL, I1P236_ORYGL, I1Q195_ORYGL, I1QYX5_ORYGL
Mostly uncharacterized, incl. BRO1-like domain, and Ctr copper transporter family: I1NMF4_ORYGL, I1NMF7_ORYGL, I1NSA9_ORYGL, I1NTZ1_ORYGL, I1NXK3_ORYGL, I1NZL7_ORYGL, I1PBG7_ORYGL, I1PEK2_ORYGL, I1PL42_ORYGL, I1PPF4_ORYGL, I1PXP4_ORYGL, I1Q7C3_ORYGL, I1Q828_ORYGL, I1QAU2_ORYGL, I1QCM0_ORYGL, I1QFP0_ORYGL, I1QLE2_ORYGL, I1QTB3_ORYGL, I1R0B0_ORYGL, I1R0H6_ORYGL, I1R514_ORYGL
Mostly uncharacterized, incl. BRO1-like domain, and Ctr copper transporter family: I1NSA9_ORYGL, I1NXK3_ORYGL, I1NZL7_ORYGL, I1PBG7_ORYGL, I1PEK2_ORYGL, I1PL42_ORYGL, I1PPF4_ORYGL, I1PXP4_ORYGL, I1Q7C3_ORYGL, I1Q828_ORYGL, I1QCM0_ORYGL, I1QFP0_ORYGL, I1QLE2_ORYGL, I1R0H6_ORYGL, I1R514_ORYGL
Mixed, incl. Ctr copper transporter family, and Petal development: I1NSA9_ORYGL, I1NXK3_ORYGL, I1PBG7_ORYGL, I1PEK2_ORYGL, I1PL42_ORYGL, I1PPF4_ORYGL, I1PXP4_ORYGL, I1Q7C3_ORYGL, I1Q828_ORYGL, I1R514_ORYGL
Mixed, incl. Petal development, and Leucine-rich repeats, typical (most populated) subfamily: I1NXK3_ORYGL, I1PBG7_ORYGL, I1PEK2_ORYGL, I1PPF4_ORYGL, I1Q7C3_ORYGL
Mixed, incl. BRO1-like domain, and Mediator of RNA polymerase II transcription subunit 26a/b-like: I1NZL7_ORYGL, I1QCM0_ORYGL, I1QFP0_ORYGL, I1QLE2_ORYGL, I1R0H6_ORYGL
Mixed, incl. Heavy metal-associated isoprenylated plant protein 4/7/8/17/18/19, and WAT1-related protein: I1NMF4_ORYGL, I1NMF7_ORYGL, I1NTZ1_ORYGL, I1QAU2_ORYGL, I1QTB3_ORYGL, I1R0B0_ORYGL
Exostosin-like, and Serine carboxypeptidases, histidine active site: G2XLI2_ORYGL, G2XMT9_ORYGL, I1NSK9_ORYGL, I1NUR9_ORYGL, I1NVX6_ORYGL, I1NY04_ORYGL, I1P6P5_ORYGL, I1P7H5_ORYGL, I1P7H6_ORYGL, I1P7U9_ORYGL, I1P8F2_ORYGL, I1PAH5_ORYGL, I1PAW4_ORYGL, I1PBW0_ORYGL, I1PEG3_ORYGL, I1PIM7_ORYGL, I1PKI5_ORYGL, I1PKU0_ORYGL, I1PNT0_ORYGL, I1PQS2_ORYGL, I1PRF2_ORYGL, I1PRF3_ORYGL, I1PRF4_ORYGL, I1PSA4_ORYGL, I1PWA0_ORYGL, I1PXH2_ORYGL, I1Q168_ORYGL, I1Q270_ORYGL, I1Q3C7_ORYGL, I1Q3Y4_ORYGL, I1Q4Y6_ORYGL, I1Q525_ORYGL, I1QAU6_ORYGL, I1QCT7_ORYGL, I1QE97_ORYGL, I1QIF2_ORYGL, I1QIZ2_ORYGL, I1QJB8_ORYGL, I1QK50_ORYGL, I1QK90_ORYGL, I1QT92_ORYGL, I1QV60_ORYGL, I1R0I3_ORYGL, I1R0I9_ORYGL, I1R1Y4_ORYGL, I1R3L3_ORYGL, I1R7E7_ORYGL, I1R8L4_ORYGL
Exostosin-like, and Serine carboxypeptidases, histidine active site: I1NSK9_ORYGL, I1NUR9_ORYGL, I1NVX6_ORYGL, I1P6P5_ORYGL, I1P7H5_ORYGL, I1P7H6_ORYGL, I1P7U9_ORYGL, I1P8F2_ORYGL, I1PAW4_ORYGL, I1PBW0_ORYGL, I1PEG3_ORYGL, I1PIM7_ORYGL, I1PKI5_ORYGL, I1PKU0_ORYGL, I1PNT0_ORYGL, I1PQS2_ORYGL, I1PRF2_ORYGL, I1PRF3_ORYGL, I1PRF4_ORYGL, I1PSA4_ORYGL, I1PWA0_ORYGL, I1PXH2_ORYGL, I1Q270_ORYGL, I1Q3C7_ORYGL, I1Q4Y6_ORYGL, I1Q525_ORYGL, I1QCT7_ORYGL, I1QE97_ORYGL, I1QIF2_ORYGL, I1QIZ2_ORYGL, I1QK50_ORYGL, I1QK90_ORYGL, I1QT92_ORYGL, I1QV60_ORYGL, I1R0I3_ORYGL, I1R0I9_ORYGL, I1R1Y4_ORYGL, I1R3L3_ORYGL, I1R7E7_ORYGL, I1R8L4_ORYGL
Exostosin-like, and SLC35B1-4/HUT1: I1NUR9_ORYGL, I1NVX6_ORYGL, I1P6P5_ORYGL, I1P7H5_ORYGL, I1P7H6_ORYGL, I1PAW4_ORYGL, I1PEG3_ORYGL, I1PIM7_ORYGL, I1PKU0_ORYGL, I1PNT0_ORYGL, I1PRF2_ORYGL, I1PRF3_ORYGL, I1PRF4_ORYGL, I1PWA0_ORYGL, I1PXH2_ORYGL, I1Q270_ORYGL, I1Q3C7_ORYGL, I1Q525_ORYGL, I1QE97_ORYGL, I1QIF2_ORYGL, I1QIZ2_ORYGL, I1QK50_ORYGL, I1QK90_ORYGL, I1QT92_ORYGL, I1QV60_ORYGL, I1R1Y4_ORYGL, I1R3L3_ORYGL, I1R7E7_ORYGL
